L-leucine biosynthesis in Kribbella albertanoniae

Class: Amino-acid biosynthesis. Proteins placed by automatic annotation (unreviewed entries).

Sub-pathway: L-leucine from 3-methyl-2-oxobutanoate
Step 1 of 4: 2-isopropylmalate synthase (EC 2.3.3.13). Genes: leuA (E1261_13815, A0A4R4Q577)
  3-methyl-2-oxobutanoate + acetyl-CoA + H2O = (2S)-2-isopropylmalate + CoA + H(+) [RHEA:21524]
Step 2 of 4: 3-isopropylmalate dehydratase (EC 4.2.1.33). Genes: leuC (E1261_32195, A0A4R4PJ09), leuD (E1261_32200, A0A4R4PJ21)
  (2R,3S)-3-isopropylmalate = (2S)-2-isopropylmalate [RHEA:32287]
Step 3 of 4: 3-isopropylmalate dehydrogenase (EC 1.1.1.85). Genes: leuB (E1261_34040, A0A4R4PGS0)
  (2R,3S)-3-isopropylmalate + NAD(+) = 4-methyl-2-oxopentanoate + CO2 + NADH [RHEA:32271]
Step 4 of 4: branched-chain-amino-acid transaminase (EC 2.6.1.42). Genes: E1261_27875 (A0A4R4PNK3)
  L-isoleucine + 2-oxoglutarate = (S)-3-methyl-2-oxopentanoate + L-glutamate [RHEA:24801]
  L-leucine + 2-oxoglutarate = 4-methyl-2-oxopentanoate + L-glutamate [RHEA:18321]
  L-valine + 2-oxoglutarate = 3-methyl-2-oxobutanoate + L-glutamate [RHEA:24813]
Step 4 of 4: branched-chain-amino-acid transaminase (EC 2.6.1.42). Genes: E1261_34045 (A0A4R4PH39)
  L-valine + 2-oxoglutarate = 3-methyl-2-oxobutanoate + L-glutamate [RHEA:24813]
  L-leucine + 2-oxoglutarate = 4-methyl-2-oxopentanoate + L-glutamate [RHEA:18321]
  L-isoleucine + 2-oxoglutarate = (S)-3-methyl-2-oxopentanoate + L-glutamate [RHEA:24801]
